One subsystem of EMBL GEMs Gemmobacter nectariphilus DSM 15620, a genome-scale metabolic model of Gemmobacter nectariphilus DSM 15620: 17 reactions and 10 genes.
The model file names no subsystems; reactions are grouped by the subsystem or pathway that their identifiers have in BiGG, VMH, KEGG or MetaCyc, so a group may be only a fragment of its pathway.

1. Lysine oxygenase, EC 1.13.12.2
   L-Lysine + O2 → CO2 + H+ + H2O + 5-Aminopentanamide  (cytosol)

2. APENTAMAH, EC 3.5.1.30
   H2O + 5-Aminopentanamide → 5-Aminopentanoate + Ammonia  (cytosol)
   Genes: WP_084451192.1

3. 5-aminopentanoate:2-oxoglutarate aminotransferase, EC 2.6.1.48
   2-Oxoglutarate + 5-Aminopentanoate ⇌ L-Glutamate + 5-Oxopentanoate  (cytosol)
   Genes: WP_028030875.1

4. 2 aminoadipate transaminase, EC 2.6.1.39
   L-Glutamate + 2 Oxoadipate ⇌ 2-Oxoglutarate + L 2 Aminoadipate  (cytosol)

5. D Lysine2 oxoglutarate aminotransferase
   2-Oxoglutarate + D-Lysine ⇌ D-Glutamate + 6-Amino-2-oxohexanoate  (cytosol)
   Genes: WP_028030371.1

6. PPD2CSPp spontaneous cyclization reaction
   6-Amino-2-oxohexanoate ⇌ H2O + Delta1-Piperideine-2-carboxylate  (cytosol)

7. L PipecolateNADP 2 oxidoreductase, EC 1.5.1.21
   H+ + NADPH + Delta1-Piperideine-2-carboxylate → NADP+ + L-Pipecolate  (cytosol)

8. L Pipecolateoxygen 1 6 oxidoreductase, EC 1.5.3.7
   O2 + L-Pipecolate → H+ + Hydrogen peroxide + 2,3,4,5-Tetrahydropyridine-2-carboxylate  (cytosol)
   Genes: WP_051294601.1

9. AAPSAS, EC 1.2.1.31, 1.4.1.18
   H+ + H2O + 2,3,4,5-Tetrahydropyridine-2-carboxylate ⇌ L 2 Aminoadipate 6 semialdehyde  (cytosol)

10. L-aminoadipate-semialdehyde dehydrogenase (NADH), EC 1.2.1.31
   H2O + NAD+ + L 2 Aminoadipate 6 semialdehyde → 2 H+ + NADH + L 2 Aminoadipate  (cytosol)

11. D Lysinepyruvate aminotransferase
   Pyruvate + D-Lysine ⇌ D-Alanine + 6-Amino-2-oxohexanoate  (cytosol)
   Genes: WP_028030371.1

12. Glutarate-semialdehyde:NAD+ oxidoreductase, EC 1.2.1.20
   H2O + NAD+ + 5-Oxopentanoate → 2 H+ + NADH + Glutarate  (cytosol)
   Genes: WP_028028737.1 or WP_028030210.1

13. Glutaryl-CoA synthetase, EC 6.2.1.6
   ATP + CoA + Glutarate → ADP + Phosphate + Glutaryl-CoA  (cytosol)
   Genes: WP_028028426.1

14. Glutaryl-CoA dehydrogenase (citosol), EC 1.3.99.7
   FAD + H+ + Glutaryl-CoA → Crotonoyl-CoA + CO2 + FADH2  (cytosol)
   Genes: WP_028028353.1

15. Lysine racemase, EC 5.1.1.9
   L-Lysine ⇌ D-Lysine  (cytosol)

16. 2 Oxoadipatelipoamde 2 oxidoreductase decarboxylating and acceptor succinylating, EC 1.2.4.2
   H+ + 2 Oxoadipate + Lipoamide → CO2 + S-Glutaryldihydrolipoamide  (cytosol)
   Genes: WP_035024760.1

17. Glutaryl CoAdihydrolipoamide S succinyltransferase, EC 2.3.1.61
   CoA + S-Glutaryldihydrolipoamide → Dihydrolipoamide + Glutaryl-CoA  (cytosol)
   Genes: WP_028028424.1

Subsystem: Lysine metabolism